Organism: Salinicola socius. Proteins placed by automatic annotation (unreviewed entries).

Member: enoyl-[acyl-carrier-protein] reductase (NADH) (EC 1.3.1.9); trans-2-enoyl-CoA reductase (NAD(+)) (EC 1.3.1.44). Genes: fabV (BTW07_12125, A0A1Q8SRG5)
  a 2,3-saturated acyl-[ACP] + NAD(+) = a (2E)-enoyl-[ACP] + NADH + H(+) [RHEA:10240]
  a 2,3-saturated acyl-CoA + NAD(+) = a (2E)-enoyl-CoA + NADH + H(+) [RHEA:18177]
Member: 3-hydroxyacyl-[acyl-carrier-protein] dehydratase (EC 4.2.1.59); trans-2-decenoyl-[acyl-carrier-protein] isomerase (EC 5.3.3.14). Genes: fabA (BTW07_10995, A0A1Q8SRT2)
  a (3R)-hydroxyacyl-[ACP] = a (2E)-enoyl-[ACP] + H2O [RHEA:13097]
  (3R)-hydroxydecanoyl-[ACP] = (2E)-decenoyl-[ACP] + H2O [RHEA:41860]
  (2E)-decenoyl-[ACP] = (3Z)-decenoyl-[ACP] [RHEA:23568]
Member: 3-oxoacyl-[acyl-carrier-protein] reductase (EC 1.1.1.100). Genes: fabG (BTW07_04080, A0A1Q8SW75)
  a (3R)-hydroxyacyl-[ACP] + NADP(+) = a 3-oxoacyl-[ACP] + NADPH + H(+) [RHEA:17397]
Member: beta-ketoacyl-[acyl-carrier-protein] synthase I (EC 2.3.1.41). Genes: BTW07_11000 (A0A1Q8SRS0)
  a fatty acyl-[ACP] + malonyl-[ACP] + H(+) = a 3-oxoacyl-[ACP] + holo-[ACP] + CO2 [RHEA:22836]
  (3Z)-decenoyl-[ACP] + malonyl-[ACP] + H(+) = 3-oxo-(5Z)-dodecenoyl-[ACP] + holo-[ACP] + CO2 [RHEA:54940]
Member: beta-ketoacyl-[acyl-carrier-protein] synthase I (EC 2.3.1.41); beta-ketoacyl-[acyl-carrier-protein] synthase II (EC 2.3.1.179). Genes: BTW07_04070 (A0A1Q8SW53), BTW07_01590 (A0A1Q8SXR4)
  a fatty acyl-[ACP] + malonyl-[ACP] + H(+) = a 3-oxoacyl-[ACP] + holo-[ACP] + CO2 [RHEA:22836]
  (9Z)-hexadecenoyl-[ACP] + malonyl-[ACP] + H(+) = 3-oxo-(11Z)-octadecenoyl-[ACP] + holo-[ACP] + CO2 [RHEA:55040]
Other members. Genes: BTW07_13695 (A0A1Q8SQE0), BTW07_11215 (A0A1Q8SR02), acpP (BTW07_04075, A0A1Q8SW55), BTW07_00095 (A0A1Q8SX01)

Pathway: fatty acid biosynthesis (lipid metabolism) in Salinicola socius.
